Organism: Chlamydomonas reinhardtii
Source: MapMan bin assignment (PLAZA 5.0)

Genes assigned to this bin (1):
- CHLRE_12g501200v5 (uncharacterized protein)

MapMan bin: Protein homeostasis > ubiquitin-proteasome system > ubiquitin-fold protein conjugation > Cullin-based ubiquitylation complexes > SKP1-CUL1-FBX (SCF) E3 ubiquitin ligase complexes > target protein binding component SKP1/ASK1
Identifier: 19.2.2.8.1.2
Parent bin: Protein homeostasis > ubiquitin-proteasome system > ubiquitin-fold protein conjugation > Cullin-based ubiquitylation complexes > SKP1-CUL1-FBX (SCF) E3 ubiquitin ligase complexes
